PTK6 promotes HIF1A stabilization

Organism: Sus scrofa
Source: Reactome R-SSC-8857538

Inferred computationally, by protein orthology, from the curated human pathway; names of forms and residue numbers follow that pathway's proteins.

References, PMID: 26751287

Part of: Signaling by PTK6

Steps in order:

Reaction 1: LINC01139 facilitates PTK6 autophosphorylation
Reaction: HBEGF:EGFR:p-Y525-GPNMB:LINC01139:PTK6:LRRK2 [plasma membrane] + ATP [cytosol] → ADP [cytosol] + HBEGF:EGFR:p-Y525-GPNMB:LINC01139:p-Y351-PTK6:LRRK2 [plasma membrane]
Catalyst: HBEGF:EGFR:p-Y525-GPNMB:LINC01139:PTK6:LRRK2 [plasma membrane], protein tyrosine kinase activity (active unit: PTK6) (EC 2.7.10.2)
Where:
  HBEGF:EGFR:p-Y525-GPNMB:LINC01139:PTK6:LRRK2 = complex of Ghost homologue of LINC01139, LRRK2, HBEGF:EGFR:p-Y525-GPNMB, PTK6
  HBEGF:EGFR:p-Y525-GPNMB = complex of HBEGF:EGFR, phospho-GPNMB
  HBEGF:EGFR = complex of HBEGF(63-148), EGFR
  phospho-GPNMB: with O4'-phospho-L-tyrosine at 525
  HBEGF:EGFR:p-Y525-GPNMB:LINC01139:p-Y351-PTK6:LRRK2 = complex of Ghost homologue of LINC01139, p-Y351-PTK6, LRRK2, HBEGF:EGFR:p-Y525-GPNMB
  p-Y351-PTK6: with O4'-phospho-L-tyrosine at 351
References, PMID: 26751287
Next: step 2

Reaction 2: LINC01139 promotes phosphorylation of HIF1A by PTK6
Reaction: HIF1A + ATP → ADP + phospho-HIF1A {O4'-phospho-L-tyrosine at 565}
Location: cytosol
Catalyst: HBEGF:EGFR:p-Y525-GPNMB:LINC01139:p-Y351-PTK6:LRRK2 [plasma membrane], protein tyrosine kinase activity (active unit: p-Y351-PTK6) (EC 2.7.10.2)
References, PMID: 26751287
Next: step 3

Reaction 3: LINC01139 promotes phosphorylation of HIF1A by LRRK2
Reaction: ATP + phospho-HIF1A {O4'-phospho-L-tyrosine at 565} → ADP + phospho-HIF1A {O4'-phospho-L-tyrosine at 565, O-phospho-L-serine at 797}
Location: cytosol
Catalyst: HBEGF:EGFR:p-Y525-GPNMB:LINC01139:p-Y351-PTK6:LRRK2 [plasma membrane], protein serine/threonine kinase activity (active unit: LRRK2) (EC 2.7.11.-)
References, PMID: 26751287

Reaction 4: HBEGF-bound EGFR forms a heterodimer with GPNMB
Reaction: HBEGF:EGFR + GPNMB → HBEGF:EGFR:GPNMB
Location: plasma membrane
Where:
  HBEGF:EGFR:GPNMB = complex of HBEGF:EGFR, GPNMB
References, PMID: 26751287
Next: step 5

Reaction 5: EGFR phosphorylates GPNMB
Reaction: HBEGF:EGFR:GPNMB [plasma membrane] + ATP [cytosol] → ADP [cytosol] + HBEGF:EGFR:p-Y525-GPNMB [plasma membrane]
Catalyst: HBEGF:EGFR:GPNMB [plasma membrane], protein tyrosine kinase activity (EC 2.7.10.2)
References, PMID: 26751287

Genes (6): EGFR, GPNMB, HBEGF, HIF1A, LRRK2, PTK6